# External stimuli response > carbon dioxide > sensing and signalling

Organism: Hordeum vulgare
Source: MapMan bin assignment (PLAZA 5.0)

External stimuli response > carbon dioxide > sensing and signalling > signal transducer kinase (HT1) (2):
Horvu_MOREX_6H01G233600, Horvu_MOREX_7H01G542300

External stimuli response > carbon dioxide > sensing and signalling > signal transducer kinase (CBC) (2):
Horvu_MOREX_1H01G590200, Horvu_MOREX_3H01G338400

Identifier: 26.2.1
Parent bin: External stimuli response > carbon dioxide
Child terms with annotated genes: External stimuli response > carbon dioxide > sensing and signalling > signal transducer kinase (HT1) (2); External stimuli response > carbon dioxide > sensing and signalling > signal transducer kinase (CBC) (2)
